Organism: Mucilaginibacter frigoritolerans. Proteins placed by automatic annotation (unreviewed entries).

Member: galactokinase (EC 2.7.1.6). Genes: galK (JN11_03786, A0A562TTZ5)
  alpha-D-galactose + ATP = alpha-D-galactose 1-phosphate + ADP + H(+) [RHEA:13553]
Member: UDP-glucose 4-epimerase (EC 5.1.3.2). Genes: JN11_02674 (A0A562U0Q8), JN11_01167 (A0A562UCN4)
  UDP-alpha-D-glucose = UDP-alpha-D-galactose [RHEA:22168]

Pathway: galactose metabolism (carbohydrate metabolism) in Mucilaginibacter frigoritolerans.
